RRP1
Organism: Homo sapiens
Evidence: text mining, prediction, high-throughput screens or automatic expansion of pathway diagrams; not curated as such by hand
Identifier: P56182
Protein name: Ribosomal RNA processing protein 1 homolog A

Text-mined or predicted regulation:
Transcription factors without a cited paper, each regulates transcription of RRP1: ATF3, MAX, MYC, NRF1, SRF [ENCODE-proximal]; CTCF [ENCODE-proximal, PAZAR, DoRothEA confidence D]; E2F4 [ARACNe-GTEx, PAZAR, DoRothEA confidence D]; EGR1, ETS1, FOXP1, MITF, STAT1, TFAP2C [PAZAR, DoRothEA confidence D]